Carbon fixation in photosynthetic organisms - Clostridium carboxidivorans
KEGG pathway cck00710
Organism: Clostridium carboxidivorans (Prokaryotes > Bacteria > Clostridia > Clostridium)
The steps and any description are KEGG's general ones. This genome's genes are matched to them by orthology.
Class: Metabolism > Energy metabolism

## Reductive pentose phosphate cycle (Calvin cycle) (module M00165, partly present)
1. CO2 + D-Ribulose 1,5-bisphosphate => 3-Phospho-D-glycerate. Reaction R00024. No gene is listed for this step.
2. 3-Phospho-D-glycerate => 3-Phospho-D-glyceroyl phosphate. ATP + 3-Phospho-D-glycerate <=> ADP + 3-Phospho-D-glyceroyl phosphate (R01512, EC 2.7.2.3). Catalysed by phosphoglycerate kinase: pgk (Ccar_22210).
3. 3-Phospho-D-glyceroyl phosphate => D-Glyceraldehyde 3-phosphate. D-Glyceraldehyde 3-phosphate + Orthophosphate + NAD+ <=> 3-Phospho-D-glyceroyl phosphate + NADH + H+ (R01061, EC 1.2.1.12, 1.2.1.59). Catalysed by glyceraldehyde 3-phosphate dehydrogenase (phosphorylating): Ccar_22205; glyceraldehyde-3-phosphate dehydrogenase (NAD(P)+) (phosphorylating): Ccar_02400. Alternatively: D-Glyceraldehyde 3-phosphate + Orthophosphate + NADP+ <=> 3-Phospho-D-glyceroyl phosphate + NADPH + H+ (R01063, EC 1.2.1.59). Catalysed by glyceraldehyde-3-phosphate dehydrogenase (NAD(P)+) (phosphorylating): Ccar_02400.
4. D-Glyceraldehyde 3-phosphate <=> Glycerone phosphate (R01015, EC 5.3.1.1). Catalysed by triosephosphate isomerase (TIM): Ccar_22215.
5. D-Glyceraldehyde 3-phosphate + Glycerone phosphate => D-Fructose 1,6-bisphosphate. D-Fructose 1,6-bisphosphate <=> Glycerone phosphate + D-Glyceraldehyde 3-phosphate (R01068, EC 4.1.2.13). Catalysed by fructose-bisphosphate aldolase, class II: Ccar_08305, Ccar_17350, Ccar_21960.
6. D-Fructose 1,6-bisphosphate => D-Fructose 6-phosphate. D-Fructose 1,6-bisphosphate + H2O <=> D-Fructose 6-phosphate + Orthophosphate (R00762, EC 3.1.3.11). Catalysed by fructose-1,6-bisphosphatase II: Ccar_07265; fructose-1,6-bisphosphatase III: Ccar_15145.
7. D-Fructose 6-phosphate + D-Glyceraldehyde 3-phosphate <=> D-Erythrose 4-phosphate + D-Xylulose 5-phosphate (R01067, EC 2.2.1.1). Catalysed by transketolase: Ccar_03060, Ccar_03065, Ccar_19305, Ccar_19310.
8. D-Erythrose 4-phosphate + Glycerone phosphate => Sedoheptulose 1,7-bisphosphate. Sedoheptulose 1,7-bisphosphate <=> Glycerone phosphate + D-Erythrose 4-phosphate (R01829, EC 4.1.2.13). Catalysed by fructose-bisphosphate aldolase, class II: Ccar_08305, Ccar_17350, Ccar_21960.
9. From the product of step 7: D-Erythrose 4-phosphate + D-Fructose 6-phosphate => Sedoheptulose 7-phosphate + D-Glyceraldehyde 3-phosphate. Sedoheptulose 7-phosphate + D-Glyceraldehyde 3-phosphate <=> D-Erythrose 4-phosphate + D-Fructose 6-phosphate (R08575, EC 2.2.1.2). Catalysed by transaldolase: Ccar_21185.
10. From the product of step 8: Sedoheptulose 1,7-bisphosphate => Sedoheptulose 7-phosphate. Reaction R01845. No gene is listed for this step.
11. Sedoheptulose 7-phosphate + D-Glyceraldehyde 3-phosphate <=> D-Ribose 5-phosphate + D-Xylulose 5-phosphate (R01641, EC 2.2.1.1). Catalysed by transketolase: Ccar_03060, Ccar_03065, Ccar_19305, Ccar_19310.
12. D-Ribose 5-phosphate <=> D-Ribulose 5-phosphate (R01056, EC 5.3.1.6). Catalysed by ribose 5-phosphate isomerase B: Ccar_21695.
13. From the product of step 11: D-Xylulose 5-phosphate => D-Ribulose 5-phosphate. D-Ribulose 5-phosphate <=> D-Xylulose 5-phosphate (R01529, EC 5.1.3.1). Catalysed by ribulose-phosphate 3-epimerase: Ccar_00630.
14. D-Ribulose 5-phosphate => D-Ribulose 1,5-bisphosphate. Reaction R01523. No gene is listed for this step.

## Further reactions
* Pyruvate => Phosphoenolpyruvate. ATP + Pyruvate + Orthophosphate <=> AMP + Phosphoenolpyruvate + Diphosphate (R00206, EC 2.7.9.1). Catalysed by pyruvate, orthophosphate dikinase: Ccar_04415, Ccar_23685.
* Oxaloacetate => Phosphoenolpyruvate. ATP + Oxaloacetate <=> ADP + Phosphoenolpyruvate + CO2 (R00341, EC 4.1.1.49). Catalysed by phosphoenolpyruvate carboxykinase (ATP): Ccar_22835.
